MapMan bin: External stimuli response > pathogen > defense mechanisms > systemic acquired resistance (SAR) > regulatory protein (SNI1)
Species: Setaria italica
Database: MapMan bin assignment (PLAZA 5.0)
Identifier: 26.9.3.1.3
Parent bin: External stimuli response > pathogen > defense mechanisms > systemic acquired resistance (SAR)

Genes assigned to this bin (1):
- Seita.1G141400
